Pathway: RNA polymerase - Streptomyces xiamenensis
KEGG pathway sxi03020
Organism: Streptomyces xiamenensis (Prokaryotes > Bacteria > Actinomycetota > Streptomyces)
The steps and any description are KEGG's general ones. This genome's genes are matched to them by orthology.
Class: Genetic Information Processing > Transcription

## Genes
  SXIM_21070: DNA-directed RNA polymerase subunit beta [K03043; EC 2.7.7.6]
  SXIM_21060: DNA-directed RNA polymerase subunit beta' [K03046; EC 2.7.7.6]
  SXIM_20590: DNA-directed RNA polymerase, alpha subunit [K03040; EC 2.7.7.6]
  SXIM_03340: DNA-directed RNA polymerase subunit omega [K03060; EC 2.7.7.6]
